A KEGG organism pathway
Organism: Epargyreus clarus (Eukaryotes > Animals > Insects > Lepidoptera)
The steps and any description are KEGG's general ones. This genome's genes are matched to them by orthology.
Only part of this genome's gene assignments is listed here.

Interactions and regulation (reference wiring, genes placed by orthology)
* Key: -> activation, -| inhibition, => induced expression, =| repressed expression, --- binding, -+- dissociation, ..> indirect effect, -/- lost interaction, ... state change.
* the complex of Abi + HSPC300 + Hem + Sra-1 -> Arpc5 group (Arpc5, Arpc4, Arpc3A, Arpc1, Arp3, Arp2, Arpc2)
* wg group (wg, Wnt6, Wnt2, Wnt10, 140755181 [WNT4], 140755084 [WNT5], 140747362 [WNT11]) -> the complex of arr + fz2/fz/fz4
* the complex of arr + fz2/fz/fz4 -> dsh
* dsh -| the complex of sgg + Axn + 140742387 [APC]
* Btr175 -+- p120ctn; arm
* p120ctn -> Vav
* p120ctn -| Rho1
* Vav -> Cdc42; Mtl/RhoL/140744210 [RAC1]
* Rho1 -> rock1
* rock1 -> IKKbeta (indirect effect)
* IKKbeta -> cact (phosphorylation)
* cact -+- Rel
* arm -> arm (indirect effect)
* arm -+- alpha-Cat
* arm -> the complex of pan + nej
* alpha-Cat -| IKKbeta
* sgg -| arm (phosphorylation)
* Axn -> the complex of sgg + 140742387 [APC] + CKIalpha
* Btr175 --- arm; p120ctn
* Btr175 -> Egfr; Cad96Ca
* p120ctn -> RhoGAPp190
* RhoGAPp190 -| Rho1
* arm --- alpha-Cat
* alpha-Cat --- jub; cno/Vinc/Actn
* alpha-Cat -> Mer
* jub -> scalloped (indirect effect)
* jub -| wts
* wts -| scalloped (phosphorylation)
* Mer -> sav
* sav -> wts (phosphorylation)
* Tao -> lic (phosphorylation)
* lic -> P38mapk (phosphorylation)
* P38mapk -> Tao
* Egfr -> Ras64B/Ras85D/140757687 [MRAS] (indirect effect)
* Dsor1 -> rl (phosphorylation)
* the complex of Abi + HSPC300 + Hem + Sra-1 -> Arpc5 group
* Sur-8/ltl/140744516 [SHOC2] -> Ras64B/Ras85D/140757687 [MRAS]
* Cad99C --- Btr175
* Btr175 --- Sans/140751967 [USH1C]
* Sans/140751967 [USH1C] --- ck/140747665 [MYO7A]
* Btr175 --- Cad99C
* Cad99C --- the complex of Tmhs/140748640 [LHFPL] + 140754177 [TMIE] + Cib2
* wg group -> the complex of arr + fz2/fz/fz4
* the complex of arr + fz2/fz/fz4 -> arm (indirect effect)
* arm -> the complex of pan + nej
* ft --- 140750030 [AMOTL]; sdt; Gug
* stan --- the complex of stan + Vang
* kug --- Gug; Abi group (Abi, Hem, Sra-1, HSPC300); ena
* Vang -> esn
* 140755084 [WNT5]/140747362 [WNT11] -> the complex of stan + fz2/fz/fz4
* the complex of stan + fz2/fz/fz4 -> the complex of dsh + dgo
* the complex of dsh + dgo -> DAAM
* the complex of dsh + dgo -> Mtl/RhoL/140744210 [RAC1] (indirect effect)
* DAAM -+- Rho1
* Rho1 -> bsk (indirect effect)
* Mtl/RhoL/140744210 [RAC1] -> bsk (indirect effect)

Genes
* 140755181: wingless-type MMTV integration site family, member 4 [K00408]
* 140755084: wingless-type MMTV integration site family, member 5 [K00444]
* Wnt6 (140748368): wingless-type MMTV integration site family, member 6 [K00445]
* Wnt2 (140755045): wingless-type MMTV integration site family, member 7 [K00572]
* Wnt10 (140748328): wingless-type MMTV integration site family, member 10 [K01357]
* 140747362: wingless-type MMTV integration site family, member 11 [K01384]
* 140742387: adenomatosis polyposis coli protein [K02085]
* arm (140753577): catenin beta 1 [K02105]
* Axn (140744123): axin 1 [K02157]
* dsh (140751331): segment polarity protein dishevelled [K02353]
* fz4 (140753843): frizzled 4 [K02354]
* fz2 (140756265): frizzled 5/8 [K02375]
* fz (140747760): frizzled 1/7 [K02432]
* Rel (140750288): nuclear factor NF-kappa-B p105 subunit [K02580]
* arr (140752011): low density lipoprotein receptor-related protein 5/6 [K03068]
* sgg (140744092): glycogen synthase kinase 3 beta [K03083; EC 2.7.11.26]
* wg (140748367): wingless-type MMTV integration site family, member 1 [K03209]
* Egfr (140743417): epidermal growth factor receptor [K04361; EC 2.7.10.1]
* Cad96Ca (140750229): fibroblast growth factor receptor 1 [K04362; EC 2.7.10.1]
* Dsor1 (140749296): mitogen-activated protein kinase kinase 1 [K04368; EC 2.7.12.2]
* rl (140753603): mitogen-activated protein kinase 1/3 [K04371; EC 2.7.11.24]
* Mtl (140742292): Ras-related C3 botulinum toxin substrate 1 [K04392]
* 140744210: Ras-related C3 botulinum toxin substrate 1 [K04392]
* RhoL (140747383): Ras-related C3 botulinum toxin substrate 1 [K04392]
* Cdc42 (140743628): cell division control protein 42 [K04393]
* Tao (140746261): thousand and one amino acid protein kinase [K04429; EC 2.7.11.1]
* lic (140744500): mitogen-activated protein kinase kinase 3 [K04432; EC 2.7.12.2]
* bsk (140754152): mitogen-activated protein kinase 8/9/10 (c-Jun N-terminal kinase) [K04440; EC 2.7.11.24]
* P38mapk (140751943): p38 MAP kinase [K04441; EC 2.7.11.24]
* pan (140754833): transcription factor 7-like 2 [K04491]
* nej (140751942): E1A/CREB-binding protein [K04498; EC 2.3.1.48]
* Psn (140742739): presenilin 1 [K04505; EC 3.4.23.-]
* Vang (140744728): vang-like [K04510]
* esn (140752305): prickle [K04511]
* DAAM (140750862): dishevelled associated activator of morphogenesis [K04512]
* Rho1 (140752348): Ras homolog gene family, member A [K04513]
* rock1 (140748186): Rho-associated protein kinase 1 [K04514; EC 2.7.11.39]
* stan (140750929): cadherin EGF LAG seven-pass G-type receptor 1 [K04600]
* cact (140749919): NF-kappa-B inhibitor alpha [K04734]
* dnt (140754836): RYK receptor-like tyrosine kinase [K05128; EC 2.7.10.1]
* Drl-2 (140755223): RYK receptor-like tyrosine kinase [K05128; EC 2.7.10.1]
* Gug (140757594): arginine-glutamic acid dipeptide repeats protein [K05628]
* alpha-Cat (140755682): catenin alpha [K05691]
* Actn (140743700): actinin alpha 1/4 [K05699]
* Vinc (140754756): vinculin [K05700]
* cno (140750660): afadin [K05702]
* Fak (140756771): focal adhesion kinase 1 [K05725; EC 2.7.10.2]
* Vav (140747010): guanine nucleotide exchange factor VAV [K05730]
* RhoGAPp190 (140754727): glucocorticoid receptor DNA-binding factor 1 [K05732]
* ena (140745935): enabled [K05746]
* Sra-1 (140755396): cytoplasmic FMR1 interacting protein [K05749]
* Hem (140750188): NCK-associated protein 1 [K05750]
* Abi (140750226): abl interactor 2 [K05751]
* HSPC300 (140752054): chromosome 3 open reading frame 10 [K05752]
* Arpc5 (140748075): actin related protein 2/3 complex, subunit 5 [K05754]
* Arpc4 (140746168): actin related protein 2/3 complex, subunit 4 [K05755]
* Arpc3A (140746346): actin related protein 2/3 complex, subunit 3 [K05756]
* Arpc1 (140755886): actin related protein 2/3 complex, subunit 1A/1B [K05757]
* Arpc2 (140754176): actin related protein 2/3 complex, subunit 2 [K05758]
* sdt (140756246): MAGUK p55 subfamily member 5 [K06091]
* 140750030: angiomotin like [K06104]
* pen-2 (140756920): presenilin enhancer 2 [K06170]
* Nct (140747482): nicastrin [K06171]
* aph-1 (140749833): gamma-secretase subunit APH-1 [K06172]
* 14-3-3epsilon (140746437): 14-3-3 protein epsilon [K06630]
* kuz (140750189): disintegrin and metalloproteinase domain-containing protein 10 [K06704; EC 3.4.24.81]
* Btr175 (140742367): cadherin 23 [K06813]
* IKKbeta (140751569): inhibitor of nuclear factor kappa-B kinase subunit beta [K07209; EC 2.7.11.10]
* Ras85D (140749287): GTPase KRas [K07827]
* Ras64B (140745267): Ras-related protein R-Ras2 [K07830]
* 140757687: Ras-related protein M-Ras [K07831]
* wts (140757923): serine/threonine-protein kinase LATS1/2 [K08791; EC 2.7.11.1]
* CKIalpha (140747353): casein kinase 1, alpha [K08957; EC 2.7.11.1]
* scalloped (140751819): transcriptional enhancer factor [K09448]
* 140747665: myosin VIIa [K10359]
* ck (140748196): myosin VIIa [K10359]
* 14-3-3zeta (140753935): 14-3-3 protein beta/theta/zeta [K16197]
* Cad99C (140757982): protocadherin-15 [K16500]
* kug (140751618): protocadherin Fat 1/3 [K16506]
* ft (140749517): protocadherin Fat 4 [K16669]
* jub (140748107): LIM domain-containing protein [K16682]
* Mer (140746091): merlin [K16684]
* sav (140742779): scaffold protein salvador [K16686]
* Arp2 (140745942): actin-related protein 2 [K17260]
* Arp3 (140752197): actin-related protein 3 [K18584]
* Sur-8 (140742286): leucine-rich repeat protein SHOC2 [K19613]
* ltl (140743266): leucine-rich repeat protein SHOC2 [K19613]
* 140744516: leucine-rich repeat protein SHOC2 [K19613]
* dgo (140754070): ankyrin repeat domain-containing protein 6 [K21435]
* 140751967: harmonin [K21877]
* Sans (140744456): Usher syndrome type-1G protein [K21878]
* p120ctn (140754852): catenin delta-2 [K23491]
* Cib2 (140749222): calcium and integrin-binding protein 2 [K23837]
* 140748640: LHFPL tetraspan subfamily member protein [K23893]
* Tmhs (140755067): LHFPL tetraspan subfamily member protein [K23893]
* 140754177: transmembrane inner ear expressed protein [K23907]

This pathway is Cadherin signaling - Epargyreus clarus.
KEGG pathway eclr04519
